Organism: Chondrus crispus
Source: MapMan bin assignment (Mercator4 X4, Ensembl Plants 39)

Photoreactivation (2):
- CHC_T00010314001 (cryptochrome/photolyase)
- CHC_T00001477001 (hypothetical protein)

Base excision (8):
- CHC_T00000005001 (hypothetical protein)
- CHC_T00000526001 (hypothetical protein)
- CHC_T00000985001 (hypothetical protein)
- CHC_T00004109001 (hypothetical protein)
- CHC_T00005119001 (hypothetical protein)
- CHC_T00006651001 (hypothetical protein)
- CHC_T00007884001 (hypothetical protein)
- CHC_T00010250001 (DNA Ligase I)

Nucleotide excision (7):
- CHC_T00002195001 (hypothetical protein)
- CHC_T00003258001 (hypothetical protein)
- CHC_T00002851001 (hypothetical protein)
- CHC_T00005360001 (hypothetical protein)
- CHC_T00003332001 (hypothetical protein)
- CHC_T00005127001 (hypothetical protein)
- CHC_T00004000001 (hypothetical protein)

Mismatch (3):
CHC_T00001698001, CHC_T00003068001, CHC_T00010169001

Homologous recombination (9):
CHC_T00000096001, CHC_T00001019001, CHC_T00001563001, CHC_T00002957001, CHC_T00003133001, CHC_T00003721001, CHC_T00003794001, CHC_T00004550001, CHC_T00005274001

MapMan bin: DNA damage response > DNA repair mechanisms
Identifier: 14.5
Parent bin: DNA damage response
Child terms with annotated genes: DNA damage response > DNA repair mechanisms > photoreactivation (2); DNA damage response > DNA repair mechanisms > base excision repair (BER) (8); DNA damage response > DNA repair mechanisms > nucleotide excision repair (NER) (7); DNA damage response > DNA repair mechanisms > mismatch repair (MMR) (3); DNA damage response > DNA repair mechanisms > homologous recombination repair (HR) (9)
